fatty acid beta-oxidation (peroxisome, yeast) in Chondrus crispus
Subsystem of ccrgem Chondrus 1.3, a genome-scale metabolic model of Chondrus crispus. It holds 3 reactions and 18 genes.

1. 2-methylacetoacetyl-CoA thiolase [misleading] (KETOACYLCOATHIOL-RXN)
   CoA + a 3-oxoacyl-CoA -> a 2,3,4-saturated fatty acyl CoA + acetyl-CoA  (cytosol)
   Genes: (CHC_T00009349001_1) or (CHC_T00009422001_1)

2. acyl-CoA oxidase (RXN-11026)
   oxygen + a 2,3,4-saturated fatty acyl CoA -> a trans-2-enoyl-CoA + hydrogen peroxide  (cytosol)
   Genes: (CHC_T00008478001_1) or (CHC_T00009142001_1) or (CHC_T00007910001_1) or (CHC_T00009531001_1) or (CHC_T00008935001_1) or (CHC_T00008400001_1) or (CHC_T00008400001) or (CHC_T00009531001) or (CHC_T00008935001) or (CHC_T00009142001)

3. 2,3,4-saturated fatty acyl-CoA synthetase (ACYLCOASYN-RXN)
   ATP + a 2,3,4-saturated fatty acid + CoA -> a 2,3,4-saturated fatty acyl CoA + diphosphate + AMP  (cytosol)
   Genes: (CHC_T00009428001_1) or (CHC_T00008811001_1) or (CHC_T00008500001_1) or (CHC_T00008160001_1) or (CHC_T00009428001) or (CHC_T00008811001)